# Glycerophospholipid metabolism - Ochrobactrum quorumnocens
KEGG pathway och00564
Organism: Ochrobactrum quorumnocens (Prokaryotes > Bacteria > Alphaproteobacteria > Ochrobactrum)
Derived from the reference map by orthology, which does not show that the pathway is active here.
Class: Metabolism > Lipid metabolism

## Phosphatidylcholine (PC) biosynthesis, PE => PC (module M00091, complete in this genome)
Step 1: Phosphatidylethanolamine => Phosphatidyl-N-methylethanolamine. S-Adenosyl-L-methionine + Phosphatidylethanolamine <=> S-Adenosyl-L-homocysteine + Phosphatidyl-N-methylethanolamine (R02056, EC 2.1.1.17). Catalysed by phosphatidylethanolamine/phosphatidyl-N-methylethanolamine N-methyltransferase: CES85_2680.
Step 2: Phosphatidyl-N-methylethanolamine => Phosphatidyl-N-dimethylethanolamine. S-Adenosyl-L-methionine + Phosphatidyl-N-methylethanolamine <=> S-Adenosyl-L-homocysteine + Phosphatidyl-N-dimethylethanolamine (R03424, EC 2.1.1.71). Catalysed by phosphatidylethanolamine/phosphatidyl-N-methylethanolamine N-methyltransferase: CES85_2680.
Step 3: Phosphatidyl-N-dimethylethanolamine => Phosphatidylcholine. S-Adenosyl-L-methionine + Phosphatidyl-N-dimethylethanolamine <=> S-Adenosyl-L-homocysteine + Phosphatidylcholine (R01320, EC 2.1.1.71). Catalysed by phosphatidylethanolamine/phosphatidyl-N-methylethanolamine N-methyltransferase: CES85_2680.

## Phosphatidylethanolamine (PE) biosynthesis, PA => PS => PE (module M00093, complete in this genome)
Step 1: Phosphatidate => CDP-diacylglycerol. CTP + Phosphatidate <=> Diphosphate + CDP-diacylglycerol (R01799, EC 2.7.7.41). Catalysed by phosphatidate cytidylyltransferase: CES85_1294, CES85_5418.
Step 2: CDP-diacylglycerol => Phosphatidylserine. CDP-diacylglycerol + L-Serine <=> CMP + Phosphatidylserine (R01800, EC 2.7.8.8). Catalysed by CDP-diacylglycerol---serine O-phosphatidyltransferase: pssA (CES85_0499).
Step 3: Phosphatidylserine => Phosphatidylethanolamine. Phosphatidylserine <=> Phosphatidylethanolamine + CO2 (R02055, EC 4.1.1.65). Catalysed by phosphatidylserine decarboxylase: CES85_0498.

## Further reactions
* 1,2-Diacyl-sn-glycerol => Phosphatidate. ATP + 1,2-Diacyl-sn-glycerol <=> ADP + Phosphatidate (R02240, EC 2.7.1.107). Catalysed by diacylglycerol kinase (ATP): CES85_1129.
* 1,2-Diacyl-sn-glycerol => Diacylglycerylhomoserine. 1,2-Diacyl-sn-glycerol + S-Adenosyl-L-methionine <=> Diacylglycerylhomoserine + 5'-Methylthioadenosine (R09072). Catalysed by S-adenosylmethionine-diacylglycerol 3-amino-3-carboxypropyl transferase: CES85_1587.
* Diacylglycerylhomoserine => Diacylglyceryl-N,N,N-trimethylhomoserine. Diacylglycerylhomoserine + 3 S-Adenosyl-L-methionine <=> Diacylglyceryl-N,N,N-trimethylhomoserine + 3 S-Adenosyl-L-homocysteine (R09073). Catalysed by S-adenosylmethionine-diacylgycerolhomoserine-N-methlytransferase: CES85_1588.
* sn-Glycero-3-phosphocholine => sn-Glycerol 3-phosphate + Choline. sn-Glycero-3-phosphocholine + H2O <=> Choline + sn-Glycerol 3-phosphate (R01030, EC 3.1.4.46). Catalysed by glycerophosphoryl diester phosphodiesterase: CES85_2636.
* sn-Glycerol 3-phosphate <=> Glycerone phosphate. sn-Glycerol 3-phosphate + NAD+ <=> Glycerone phosphate + NADH + H+ (R00842, EC 1.1.1.94). Catalysed by glycerol-3-phosphate dehydrogenase (NAD(P)+): CES85_2465.
* 1-Acyl-sn-glycerol 3-phosphate => Phosphatidate. Phosphatidate + CoA <=> 1-Acyl-sn-glycerol 3-phosphate + Acyl-CoA (R02241, EC 2.3.1.51). Catalysed by 1-acyl-sn-glycerol-3-phosphate acyltransferase: CES85_2449.
* sn-Glycerol 3-phosphate <=> Glycerone phosphate. sn-Glycerol 3-phosphate + NADP+ <=> Glycerone phosphate + NADPH + H+ (R00844, EC 1.1.1.94). Catalysed by glycerol-3-phosphate dehydrogenase (NAD(P)+): CES85_2465.
* sn-Glycerol 3-phosphate <=> Glycerone phosphate. sn-Glycerol 3-phosphate + FAD <=> Glycerone phosphate + FADH2 (R00848, EC 1.1.5.3). Catalysed by glycerol-3-phosphate dehydrogenase: CES85_0222, CES85_5827, CES85_2769.
* sn-Glycerol 3-phosphate => 1-Acyl-sn-glycerol 3-phosphate. Acyl phosphate + sn-Glycerol 3-phosphate <=> 1-Acyl-sn-glycerol 3-phosphate + Orthophosphate (R12241, EC 2.3.1.275). Catalysed by acyl phosphate:glycerol-3-phosphate acyltransferase: plsY (CES85_3918).
* sn-Glycero-3-phosphoethanolamine => Ethanolamine + sn-Glycerol 3-phosphate. sn-Glycero-3-phosphoethanolamine + H2O <=> Ethanolamine + sn-Glycerol 3-phosphate (R01470, EC 3.1.4.46). Catalysed by glycerophosphoryl diester phosphodiesterase: CES85_2636.
* CDP-diacylglycerol => Phosphatidylglycerophosphate. CDP-diacylglycerol + sn-Glycerol 3-phosphate <=> CMP + Phosphatidylglycerophosphate (R01801, EC 2.7.8.5). Catalysed by CDP-diacylglycerol---glycerol-3-phosphate 3-phosphatidyltransferase: pgsA (CES85_0734).
* Phosphatidylglycerol => Cardiolipin. 2 Phosphatidylglycerol <=> Cardiolipin + Glycerol (R07390, EC 2.7.8.-). Catalysed by cardiolipin synthase A/B: cls (CES85_1990).
* CDP-diacylglycerol => Phosphatidylcholine. CDP-diacylglycerol + Choline <=> CMP + Phosphatidylcholine (R05794, EC 2.7.8.24). Catalysed by phosphatidylcholine synthase: pcs (CES85_3969).

## Other genes on the map
* CES85_5485: alpha/beta hydrolase fold family protein [K01048; EC 3.1.1.5]

## Modules complete in this genome
* Phosphatidylcholine (PC) biosynthesis, PE => PC (M00091)
* Phosphatidylethanolamine (PE) biosynthesis, PA => PS => PE (M00093)
